volatile benzenoid biosynthesis I (ester formation)

Organism: Zea mays CML228
Source: MaizeGDB_E2P2_CML228 E2P2 pathway table (computationally predicted pathway/genome database)

Reactions in order:
1. benzyl alcohol + acetyl-CoA => benzyl acetate + coenzyme A (EC 2.3.1.224; RXN-6762)
   no enzyme is linked to this step in the database
2. benzyl alcohol + benzoyl-CoA => benzyl benzoate + coenzyme A (EC 2.3.1.196; RXN-6724)
   enzyme: benzyl alcohol O-benzoyltransferase, encoded by Zm00022ab026350, Zm00022ab026790, Zm00022ab026860, Zm00022ab044750, Zm00022ab089090, Zm00022ab118990, Zm00022ab168510, Zm00022ab178270, Zm00022ab230870, Zm00022ab281820, Zm00022ab385340, Zm00022ab392380, Zm00022ab392390, Zm00022ab445320, Zm00022ab462530
3. S-adenosyl-L-methionine + salicylate => methylsalicylate + S-adenosyl-L-homocysteine (EC 2.1.1.274; RXN-6723)
   enzyme: salicylate carboxymethyltransferase, encoded by Zm00022ab124440, Zm00022ab157210
4. S-adenosyl-L-methionine + benzoate => methyl benzoate + S-adenosyl-L-homocysteine (EC 2.1.1.273; RXN-6722)
   enzyme: benzoate O-methyltransferase, encoded by Zm00022ab234920, Zm00022ab234930

Genes (19): Zm00022ab026350, Zm00022ab026790, Zm00022ab026860, Zm00022ab044750, Zm00022ab089090, Zm00022ab118990, Zm00022ab168510, Zm00022ab178270, Zm00022ab230870, Zm00022ab281820, Zm00022ab385340, Zm00022ab392380, Zm00022ab392390, Zm00022ab445320, Zm00022ab462530, Zm00022ab124440, Zm00022ab157210, Zm00022ab234920, Zm00022ab234930

Identifier: PWY-4203
Pathway class: Volatile Benzenoid Biosynthesis
Evidence in the reference record: author statement, experimental
References: PMID 15326281, 12732318, 9489012, 14617060, 12226525

Summary (from the reference record of this pathway):
General information: A broad variety of volatile ester compounds have been found to constitute components of complex cocktails in numerous plants emitted to serve in both reproductive and vegetative processes. More than 1.000 low-molecular-weight organic compounds have been identified to date [PMID 15326281], most of them components of floral scents. The flower volatiles function as pollinator attractants but may also be involved in defense mechanism, such as airborne signals to attract natural predators of herbivores [PMID 12732318], to directly repel herbivores or to activate defense-related genes in neighboring plants or healthy tissue in infected plants. Methylbenzoate, methylsalicylate, benzylbenzoate and benzylacetate are found and investigated in floral scents of Clarkia breweri and Arabidopsis thaliana. Together with cinnamoic esters, terpenoids, fatty acid derivatives, C5-branched compounds, and various nitrogen and sulfur containing compounds [PMID 15326281] benzenoid esters form the core of physiologically active volatiles in plants. Certain volatiles such as methylsalicylate and methyl jasmonate (jasmonic acid biosynthesis) are also thought to be involved in cell-to-cell signaling. Special information: The acetyl CoA:acetyl alcohol acetyltransferase (BEAT) catalyzes the formation of benzylacetate in Clarkia breweri which represents 20 to 40% of the total scent output of this plant. Two other major volatiles benzylbenzoate and methylsalicylate account for 5% each of the scent [PMID 9489012]. In Arabidopsis thaliana the emission of methylsalicylate and methylbenzoate has been observed as a response to biotic and abiotic stress. The enzyme(s) catalyzing those reactions SAMT (salicylic acid methyltransferase) and BAMT (benzoic acid methyltransferase) - together with the THeobromine synthase termed as SABATH family - represent a structural related group with no significant sequence similarity to other methyltransferases. The Arabidopsis thaliana gene AtBSMT1 and its ortholog in Arabidopsis lyrata (AlBSMT1) can use both substrates (salicylic acid, benzoic acid) but express different substrate affinities [PMID 14617060]. Benzoyl-coenzyme A (CoA):benzyl alcohol benzoyl transferase (BEBT) identified from Clarkia breweri catalyzes the formation of benzylbenzoate (a major volatile) with a broader substrate specificity towards other alcohols and acetyl CoAs. Interestingly, the most similar protein to BEBT found in Arabidopsis does not accept benzoyl CoA but catalyzes the formation of cis-3-hexen-1-yl acetate, another green-leaf volatile using acetyl CoA as substrate [PMID 12226525].
